# ABC transporters - Metamycoplasma subdolum
KEGG pathway msud02010
Organism: Metamycoplasma subdolum (Prokaryotes > Bacteria > Mycoplasmatota > Metamycoplasma)
Projected from a reference pathway through KEGG orthologs, so not all of it need apply to this organism.
Only part of this genome's gene assignments is listed here.
Class: Environmental Information Processing > Membrane transport

Interactions and regulation (reference wiring, genes placed by orthology)
Orthophosphate is linked to pstA (relation type not given).
Orthophosphoric monoester is linked to R9C05_02475 [phnE] (relation type not given).
Oligopeptide is linked to R9C05_01420 [oppD] (relation type not given).
Adenosine/Inosine/Uridine is linked to the complex of R9C05_02665 [nupC] + R9C05_02670 [nupB] (relation type not given).

Genes
pstA (R9C05_00710): phosphate transport system permease protein [K02037, K02038]
R9C05_02475: ABC transporter permease [K02042]
R9C05_01420: ABC transporter ATP-binding protein [K15583]
R9C05_02670: hypothetical protein [K23535]
R9C05_02665: ABC transporter permease [K23536]
